Biosynthesis of various plant secondary metabolites - Laccaria bicolor
KEGG pathway lbc00999
Organism: Laccaria bicolor (Eukaryotes > Fungi > Basidiomycetes > Agaricomycetes)
Projected from a reference pathway through KEGG orthologs, so not all of it need apply to this organism.
Class: Metabolism > Biosynthesis of other secondary metabolites

Reactions:
  L-Methionine => S-Adenosyl-L-methionine. Orthophosphate + Diphosphate + S-Adenosyl-L-methionine <=> ATP + L-Methionine + H2O (R00177, EC 2.5.1.6). Catalysed by S-adenosylmethionine synthetase: LACBIDRAFT_188038, LACBIDRAFT_297546.
  cis-beta-D-Glucosyl-2-hydroxycinnamate => cis-2-Hydroxycinnamate. cis-beta-D-Glucosyl-2-hydroxycinnamate + H2O <=> cis-2-Hydroxycinnamate + D-Glucose (R04998, EC 3.2.1.21). Catalysed by beta-glucosidase: LACBIDRAFT_178737, LACBIDRAFT_189477.
  3-Dehydroshikimate => 3,5-Dehydroshikimate. 3-Dehydroshikimate + NADP+ <=> 3,5-Dehydroshikimate + NADPH + H+ (R12885, EC 1.1.1.25). Catalysed by pentafunctional AROM polypeptide: LACBIDRAFT_233717.
